A KEGG organism pathway
Organism: Chelatococcus sp. CO-6 (Prokaryotes > Bacteria > Alphaproteobacteria > Chelatococcus)
Projected from a reference pathway through KEGG orthologs, so not all of it need apply to this organism.

Reaction sequence 1
1. 3-Phospho-D-glycerate => 3-Phosphonooxypyruvate. 3-Phospho-D-glycerate + NAD+ <=> 3-Phosphonooxypyruvate + NADH + H+ (R01513, EC 1.1.1.95). Catalysed by D-3-phosphoglycerate dehydrogenase / 2-oxoglutarate reductase: AL346_02955, AL346_23555.
2. 3-Phosphonooxypyruvate => O-Phospho-L-serine. O-Phospho-L-serine + 2-Oxoglutarate <=> 3-Phosphonooxypyruvate + L-Glutamate (R04173, EC 2.6.1.52). Catalysed by phosphoserine aminotransferase: AL346_02960.
3. O-Phospho-L-serine => L-Serine. O-Phospho-L-serine + H2O <=> L-Serine + Orthophosphate (R00582, EC 3.1.3.3). Catalysed by phosphoserine phosphatase: AL346_01655.

Reaction sequence 2 (genes listed for only part of it)
1. Glycine => L-Serine. 5,10-Methylenetetrahydrofolate + Glycine + H2O <=> Tetrahydrofolate + L-Serine (R00945, EC 2.1.2.1). Catalysed by glycine hydroxymethyltransferase: glyA (AL346_16595).
2. L-Serine => Hydroxypyruvate. Reaction R00588. No gene is listed for this step.
3. Hydroxypyruvate => D-Glycerate. Reaction R01388. No gene is listed for this step.
4. D-Glycerate => 2-Phospho-D-glycerate. D-Glycerate + ATP <=> 2-Phospho-D-glycerate + ADP (R08572, EC 2.7.1.165). Catalysed by glycerate 2-kinase: AL346_03285.
5. 2-Phospho-D-glycerate <=> Phosphoenolpyruvate. 2-Phospho-D-glycerate <=> Phosphoenolpyruvate + H2O (R00658, EC 4.2.1.11). Catalysed by enolase 1/2/3: eno (AL346_17900).
6. Phosphoenolpyruvate => Oxaloacetate. Reaction R00345. No gene is listed for this step.
7. Oxaloacetate => (S)-Malate. (S)-Malate + NAD+ <=> Oxaloacetate + NADH + H+ (R00342, EC 1.1.1.37). Catalysed by malate dehydrogenase: AL346_08860.
8. (S)-Malate => L-Malyl-CoA. Reaction R01256. No gene is listed for this step.
9. L-Malyl-CoA => Glyoxylate. L-Malyl-CoA <=> Acetyl-CoA + Glyoxylate (R00473, EC 4.1.3.24). Catalysed by malyl-CoA/(S)-citramalyl-CoA lyase: AL346_17425.
10. Glyoxylate => Glycine. Reaction R00588. No gene is listed for this step.

Reaction sequence 3 (genes listed for only part of it)
1. D-Ribulose 5-phosphate + Formaldehyde => D-arabino-Hex-3-ulose 6-phosphate. Reaction R05338. No gene is listed for this step.
2. D-arabino-Hex-3-ulose 6-phosphate <=> D-Fructose 6-phosphate (R05339, EC 5.3.1.27). Catalysed by 6-phospho-3-hexuloisomerase: AL346_04430.
3. D-Fructose 6-phosphate => D-Fructose 1,6-bisphosphate. ATP + D-Fructose 6-phosphate <=> ADP + D-Fructose 1,6-bisphosphate (R00756, EC 2.7.1.11). Catalysed by 6-phosphofructokinase 2: AL346_17705.
4. D-Fructose 1,6-bisphosphate <=> D-Glyceraldehyde 3-phosphate. D-Fructose 1,6-bisphosphate <=> Glycerone phosphate + D-Glyceraldehyde 3-phosphate (R01068, EC 4.1.2.13). Catalysed by fructose-bisphosphate aldolase, class II: AL346_03110, AL346_22220.

Further reactions
  Acetate <=> Acetyl phosphate. ATP + Acetate <=> ADP + Acetyl phosphate (R00315, EC 2.7.2.1). Catalysed by acetate kinase: AL346_10555, AL346_16100, AL346_17235.
  Acetyl phosphate <=> Acetyl-CoA. Acetyl-CoA + Orthophosphate <=> CoA + Acetyl phosphate (R00230, EC 2.3.1.8). Catalysed by phosphate acetyltransferase: AL346_16095, AL346_17230.
  Acetate <=> Acetyl-CoA. ATP + Acetate + CoA <=> AMP + Diphosphate + Acetyl-CoA (R00235, EC 6.2.1.1). Catalysed by acetyl-CoA synthetase: AL346_08785, AL346_09010.
  (2R)-3-Sulfolactate => 3-Sulfopyruvate. (2R)-3-Sulfolactate + NAD+ <=> 3-Sulfopyruvate + NADH + H+ (R07136, EC 1.1.1.37). Catalysed by malate dehydrogenase: AL346_08860.
  D-Fructose 1,6-bisphosphate => D-Fructose 6-phosphate. D-Fructose 1,6-bisphosphate + H2O <=> D-Fructose 6-phosphate + Orthophosphate (R00762, EC 3.1.3.11). Catalysed by fructose-1,6-bisphosphatase II / sedoheptulose-1,7-bisphosphatase: glpX (AL346_00315).
  L-Serine => 5,10-Methylenetetrahydromethanopterin. L-Serine + 5,6,7,8-Tetrahydromethanopterin <=> 5,10-Methylenetetrahydromethanopterin + Glycine + H2O (R09099, EC 2.1.2.1). Catalysed by glycine hydroxymethyltransferase: glyA.
  2-Phospho-D-glycerate <=> 3-Phospho-D-glycerate (R01518, EC 5.4.2.11). Catalysed by 2,3-bisphosphoglycerate-dependent phosphoglycerate mutase: AL346_06660.
  Formate => CO2. Formate + NAD+ <=> H+ + CO2 + NADH (R00519, EC 1.17.1.9). Catalysed by formate dehydrogenase major subunit: AL346_11935, AL346_14735, AL346_22865; formate dehydrogenase iron-sulfur subunit: AL346_14740, AL346_22860; formate dehydrogenase subunit gamma: AL346_14745; formate dehydrogenase beta subunit: AL346_11940.
  Pyruvate => Phosphoenolpyruvate. ATP + Pyruvate + H2O <=> AMP + Phosphoenolpyruvate + Orthophosphate (R00199, EC 2.7.9.2). Catalysed by pyruvate, water dikinase: AL346_17710.
  S-(Hydroxymethyl)glutathione => S-Formylglutathione. S-(Hydroxymethyl)glutathione + NAD+ <=> S-Formylglutathione + NADH + H+ (R06983, EC 1.1.1.284). Catalysed by S-(hydroxymethyl)glutathione dehydrogenase / alcohol dehydrogenase: AL346_23785.
  S-Formylglutathione => Formate. S-Formylglutathione + H2O <=> Formate + Glutathione (R00527, EC 3.1.2.12). Catalysed by S-formylglutathione hydrolase: AL346_23780.

Name of this pathway: Methane metabolism - Chelatococcus sp. CO-6
KEGG pathway chel00680
Class: Metabolism > Energy metabolism

Methane is metabolized principally by methanotrophs and methanogens in the global carbon cycle. Methanotrophs consume methane as the only source of carbon, while methanogens produce methane as a metabolic byproduct. Methylotrophs, which are microorganisms that can obtain energy for growth by oxidizing one-carbon compounds, such as methanol and methane, are situated between methanotrophs and methanogens. Methanogens can obtain energy for growth by converting a limited number of substrates to methane under anaerobic conditions. Three types of methanogenic pathways are known: CO2 to methane, methanol to methane, and acetate to methane. Methanogens use 2-mercaptoethanesulfonate (CoM; coenzyme M) as the terminal methyl carrier in methanogenesis and have four enzymes for CoM biosynthesis. Coenzyme B-Coenzyme M heterodisulfide reductase (Hdr), requiring for the final reaction steps of methanogenic pathway, is divided into two types: cytoplasmic HdrABC in most methanogens and membrane-bound HdrED in Methanosarcina species. In methanotrophs and methyltrophs methane is oxidized to form formaldehyde, which is at the diverging point for further oxidation to CO2 for energy source and assimilation for biosynthesis. There are three pathways that convert formaldehyde to C2 or C3 compounds: serine pathway, ribulose monophosphate pathway, and xylulose monophosphate pathway. The first two pathways are found in prokaryotes and the third is found in yeast. As a special case of methylotrophs, various amines can be used as carbon sources in trimethylamine metabolism.

Modules complete in this genome
  Serine biosynthesis, glycerate-3P => serine (M00020)
